Organism: Zea mays
Source: MapMan bin assignment (MapMan store resource 537)

Genes assigned to this bin (2):
- LOC100193993 (30S ribosomal protein 3, chloroplastic-like)
- LOC100282135 (plastid-specific 30S ribosomal protein 3)

MapMan bin: Protein biosynthesis > organelle machinery > plastidial ribosome biogenesis > small ribosomal subunit proteome > component cS23
Identifier: 17.6.2.3.23
Parent bin: Protein biosynthesis > organelle machinery > plastidial ribosome biogenesis > small ribosomal subunit proteome
